A KEGG organism pathway
Organism: Daphnia pulex (common water flea) (Eukaryotes > Animals > other Arthropods > Crustaceans)
Projected from a reference pathway through KEGG orthologs, so not all of it need apply to this organism.

[Genes]
* DAPPUDRAFT_102782: hypothetical protein [K03010; EC 2.7.7.6]
* DAPPUDRAFT_244672: hypothetical protein [K03006; EC 2.7.7.6]
* DAPPUDRAFT_304478: hypothetical protein [K03006; EC 2.7.7.6]
* DAPPUDRAFT_306846: hypothetical protein [K03006; EC 2.7.7.6]
* DAPPUDRAFT_319346: hypothetical protein [K03006; EC 2.7.7.6]
* DAPPUDRAFT_319347: hypothetical protein [K03006; EC 2.7.7.6]
* DAPPUDRAFT_328199: hypothetical protein [K03006; EC 2.7.7.6]
* DAPPUDRAFT_52186: hypothetical protein [K03006; EC 2.7.7.6]
* DAPPUDRAFT_67765: hypothetical protein [K03006; EC 2.7.7.6]
* DAPPUDRAFT_70163: hypothetical protein [K03006; EC 2.7.7.6]
* DAPPUDRAFT_313021: hypothetical protein [K03011]
* DAPPUDRAFT_230556: hypothetical protein [K03008]
* DAPPUDRAFT_306425: hypothetical protein [K03012]
* DAPPUDRAFT_308561: hypothetical protein [K03015]
* DAPPUDRAFT_231046: hypothetical protein [K03017]
* DAPPUDRAFT_111327: hypothetical protein [K21987]
* DAPPUDRAFT_305037: hypothetical protein [K03021; EC 2.7.7.6]
* DAPPUDRAFT_316708: hypothetical protein [K03021; EC 2.7.7.6]
* DAPPUDRAFT_209553: hypothetical protein [K03018; EC 2.7.7.6]
* DAPPUDRAFT_222950: hypothetical protein [K03018; EC 2.7.7.6]
* DAPPUDRAFT_45101: hypothetical protein [K03018; EC 2.7.7.6]
* DAPPUDRAFT_62003: hypothetical protein [K03018; EC 2.7.7.6]
* DAPPUDRAFT_67470: hypothetical protein [K03018; EC 2.7.7.6]
* DAPPUDRAFT_40279: hypothetical protein [K03020]
* DAPPUDRAFT_213644: hypothetical protein [K03027]
* DAPPUDRAFT_218866: hypothetical protein [K03023]
* DAPPUDRAFT_222723: hypothetical protein [K03026]
* DAPPUDRAFT_222732: hypothetical protein [K03026]
* DAPPUDRAFT_206352: hypothetical protein [K14721]
* DAPPUDRAFT_130662: hypothetical protein [K03025]
* DAPPUDRAFT_199715: hypothetical protein [K03025]
* DAPPUDRAFT_324023: hypothetical protein [K03025]
* DAPPUDRAFT_56706: hypothetical protein [K03025]
* DAPPUDRAFT_309469: hypothetical protein [K03024]
* DAPPUDRAFT_328285: hypothetical protein [K03024]
* DAPPUDRAFT_41099: hypothetical protein [K03022]
* DAPPUDRAFT_305449: hypothetical protein [K25304]
* DAPPUDRAFT_303407: hypothetical protein [K03000]
* DAPPUDRAFT_59298: hypothetical protein [K03004]
* DAPPUDRAFT_105793: hypothetical protein [K03005]
* DAPPUDRAFT_308488: hypothetical protein [K03013]
* DAPPUDRAFT_64901: hypothetical protein [K03014]
* DAPPUDRAFT_191687: hypothetical protein [K03016]
* DAPPUDRAFT_231106: hypothetical protein [K03009]
* DAPPUDRAFT_230475: hypothetical protein [K03007]

The pathway described above: RNA polymerase - Daphnia pulex (common water flea)
KEGG pathway dpx03020
Class: Genetic Information Processing > Transcription
